# Riboflavin metabolism - Plasmodium knowlesi
KEGG pathway pkn00740
Organism: Plasmodium knowlesi (Eukaryotes > Protists > Alveolates > Apicomplexans)
Derived from the reference map by orthology, which does not show that the pathway is active here.
Class: Metabolism > Metabolism of cofactors and vitamins

Reactions:
- FMN => FAD. ATP + FMN <=> Diphosphate + FAD (R00161, EC 2.7.7.2). Catalysed by FAD synthetase: PKNH_0815100 (7320224).
- FMN => Riboflavin. FMN + H2O <=> Riboflavin + Orthophosphate (R00548, EC 3.1.3.2). Catalysed by tartrate-resistant acid phosphatase type 5: PKNH_0716000 (7319906).
- Prenol => Dimethylallyl phosphate. Prenol + ATP <=> Dimethylallyl phosphate + ADP (R12897, EC 2.7.1.-). Catalysed by hydroxyethylthiazole kinase: PKNH_1459700 (7323590).
